Coenzyme F420 biosynthesis in Sphingosinicella soli

Class: Cofactor biosynthesis. Proteins placed by automatic annotation (unreviewed entries).

Member: 3-phospho-D-glycerate guanylyltransferase (EC 2.7.7.106). Genes: fbiD (GGQ98_001562, A0A7W7B0T5)
  (2R)-3-phosphoglycerate + GTP + H(+) = 3-[(R)-glyceryl]-diphospho-5'-guanosine + diphosphate [RHEA:63440]
